Propanoate degradation in Caenimonas sedimenti

Class: Organic acid metabolism. Proteins placed by automatic annotation (unreviewed entries).

Member: aconitate hydratase (EC 4.2.1.3); 2-methylisocitrate dehydratase (EC 4.2.1.99). Genes: acnB (FN976_18920, A0A562ZMG5)
  citrate = D-threo-isocitrate [RHEA:10336]
  (2S,3R)-3-hydroxybutane-1,2,3-tricarboxylate = 2-methyl-cis-aconitate + H2O [RHEA:17941]
